Glycolysis in Eubacterium aggregans

Class: Carbohydrate degradation. Proteins placed by automatic annotation (unreviewed entries).

Sub-pathway: D-glyceraldehyde 3-phosphate and glycerone phosphate from D-glucose
Step 2 of 4: glucose-6-phosphate isomerase (EC 5.3.1.9). Genes: pgi (SAMN04515656_12610, A0A1H4DMX1)
  alpha-D-glucose 6-phosphate = beta-D-fructose 6-phosphate [RHEA:11816]
Step 3 of 4: 6-phosphofructokinase (EC 2.7.1.11). Genes: pfkA (SAMN04515656_11272, A0A1H4BT88)
  beta-D-fructose 6-phosphate + ATP = beta-D-fructose 1,6-bisphosphate + ADP + H(+) [RHEA:16109]

Sub-pathway: D-glyceraldehyde 3-phosphate from glycerone phosphate
Step 1 of 1: triose-phosphate isomerase (EC 5.3.1.1). Genes: SAMN04515656_10548 (A0A1H3Z791), tpiA (SAMN04515656_12426, A0A1H4DHX5)
  D-glyceraldehyde 3-phosphate = dihydroxyacetone phosphate [RHEA:18585]

Sub-pathway: pyruvate from D-glyceraldehyde 3-phosphate
Step 2 of 5: phosphoglycerate kinase (EC 2.7.2.3). Genes: pgk (SAMN04515656_12425, A0A1H4DH71)
  (2R)-3-phosphoglycerate + ATP = (2R)-3-phospho-glyceroyl phosphate + ADP [RHEA:14801]
Step 3 of 5: phosphoglycerate mutase (2,3-diphosphoglycerate-dependent) (EC 5.4.2.11); phosphoglycerate mutase (2,3-diphosphoglycerate-independent) (EC 5.4.2.12). Genes: gpmA (SAMN04515656_10380, A0A1H3Y5P2), gpmI (SAMN04515656_12427, A0A1H4DHZ5)
  (2R)-2-phosphoglycerate = (2R)-3-phosphoglycerate [RHEA:15901]
Step 4 of 5: phosphopyruvate hydratase (EC 4.2.1.11). Genes: eno (SAMN04515656_12240, A0A1H4DBY5)
  (2R)-2-phosphoglycerate = phosphoenolpyruvate + H2O [RHEA:10164]
Step 5 of 5: pyruvate kinase (EC 2.7.1.40). Genes: SAMN04515656_11271 (A0A1H4BT43)
  pyruvate + ATP = phosphoenolpyruvate + ADP + H(+) [RHEA:18157]

Not placed at a step:
Other members. Genes: SAMN04515656_11911 (A0A1H4CZI5)
